EMBL GEMs Mesorhizobium plurifarium: Glycolysis / Gluconeogenesis
Organism: Mesorhizobium plurifarium
21 reactions and 32 genes.
The model file names no subsystems; reactions are grouped by the subsystem or pathway that their identifiers have in BiGG, VMH, KEGG or MetaCyc, so a group may be only a fragment of its pathway.

1. Alcohol dehydrogenase (ethanol, NADP), EC 1.1.1.1, 1.1.1.184, 1.1.1.2
   Ethanol + NADP+ ⇌ Acetaldehyde + H+ + NADPH  (cytosol)
   Genes: MPLDJ20_RS15160 [WP_040985587_1] or MPLDJ20_RS23245 [WP_040988253_1]

2. Enolase, EC 4.2.1.11
   D-Glycerate 2-phosphate ⇌ H2O + Phosphoenolpyruvate  (cytosol)
   Genes: MPLDJ20_RS08095 [WP_040982945_1]

3. Pyruvate kinase, EC 2.7.1.40
   ADP + H+ + Phosphoenolpyruvate → ATP + Pyruvate  (cytosol)
   Genes: MPLDJ20_RS12535 [WP_040984640_1] or MPLDJ20_RS14170 [WP_040985253_1]

4. Glycine-cleavage complex, EC 1.8.1.4
   NAD+ + Dihydrolipolprotein → H+ + NADH + Lipoylprotein  (cytosol)

5. PEPCK re, EC 4.1.1.32
   GTP + Oxaloacetate → CO2 + GDP + Phosphoenolpyruvate  (cytosol)
   Genes: MPLDJ20_RS19480 [WP_040986860_1]

6. Phosphoglycerate mutase, EC 5.4.2.12
   D-Glycerate 2-phosphate ⇌ 3-Phospho-D-glycerate  (cytosol)
   Genes: MPLDJ20_RS16330 [WP_040985789_1] or MPLDJ20_RS18185 [WP_040986361_1] or MPLDJ20_RS29695 [WP_040990451_1] or MPLDJ20_RS31460 [WP_040991089_1]

7. Phosphoglycerate kinase, EC 2.7.2.3
   3-Phospho-D-glycerate + ATP ⇌ 3-Phospho-D-glyceroyl phosphate + ADP  (cytosol)
   Genes: MPLDJ20_RS13980 [WP_040985189_1]

8. Glyceraldehyde-3-phosphate dehydrogenase, EC 1.2.1.59
   Glyceraldehyde 3-phosphate + NAD+ + Phosphate ⇌ 3-Phospho-D-glyceroyl phosphate + H+ + NADH  (cytosol)
   Genes: MPLDJ20_RS13970 [WP_040985186_1]

9. Fructose-bisphosphate aldolase, EC 4.1.2.13
   D-Fructose 1,6-bisphosphate ⇌ Dihydroxyacetone phosphate + Glyceraldehyde 3-phosphate  (cytosol)
   Genes: MPLDJ20_RS01230 [WP_040980202_1] or MPLDJ20_RS10830 [WP_040983858_1]

10. Triose-phosphate isomerase, EC 5.3.1.1
   Dihydroxyacetone phosphate ⇌ Glyceraldehyde 3-phosphate  (cytosol)
   Genes: MPLDJ20_RS13980 [WP_040985189_1] or MPLDJ20_RS20740 [WP_040987288_1]

11. Fructose-bisphosphatase, EC 3.1.3.11
   D-Fructose 1,6-bisphosphate + H2O → D-Fructose 6-phosphate + Phosphate  (cytosol)
   Genes: MPLDJ20_RS04810 [WP_040981577_1] or MPLDJ20_RS10845 [WP_040983861_1] or MPLDJ20_RS18825 [WP_040986614_1]

12. Phosphofructokinase (ppi-dependent, EC 2.7.1.90
   D-Fructose 6-phosphate + Diphosphate → D-Fructose 1,6-bisphosphate + H+ + Phosphate  (cytosol)
   Genes: MPLDJ20_RS00290 [WP_040979887_1]

13. Glucose-6-phosphate isomerase, EC 5.3.1.9
   D-Glucose 6-phosphate ⇌ D-Fructose 6-phosphate  (cytosol)
   Genes: MPLDJ20_RS17745 [WP_040986065_1]

14. Glucose-6-phosphate phosphatase, EC 3.1.3.9
   D-Glucose 6-phosphate + H2O → D-Glucose + Phosphate  (cytosol)
   Genes: MPLDJ20_RS31775 [WP_040991189_1]

15. Hexokinase (D-glucose:ATP), EC 2.7.1.2
   ATP + D-Glucose → ADP + D-Glucose 6-phosphate + H+  (cytosol)
   Genes: MPLDJ20_RS11230 [WP_040983983_1] or MPLDJ20_RS11285 [WP_040984004_1] or MPLDJ20_RS18200 [WP_040986369_1] or MPLDJ20_RS15660 [WP_082037243_1]

16. 1,4-alpha-glucan branching enzyme (glycogen -> bglycogen), EC 2.4.1.18
   Glycogen → Branching glycogen  (cytosol)
   Genes: MPLDJ20_RS31980 [WP_040991249_1]

17. Glycogen phosphorylase, EC 2.4.1.1
   Branching glycogen + Phosphate → D-Glucose 1-phosphate  (cytosol)
   Genes: MPLDJ20_RS31975 [WP_040991247_1]

18. Glucose-1-phosphate adenylyltransferase, EC 2.7.7.27
   ATP + D-Glucose 1-phosphate + H+ → ADPglucose + Diphosphate  (cytosol)
   Genes: MPLDJ20_RS28460 [WP_040990068_1] or MPLDJ20_RS31985 [WP_040991251_1]

19. Glycogen synthase (ADPGlc), EC 2.4.1.21
   ADPglucose → ADP + Glycogen + H+  (cytosol)
   Genes: MPLDJ20_RS31990 [WP_040991253_1]

20. Glycogen phosphorylase
   Glycogen + Phosphate → D-Glucose 1-phosphate  (cytosol)
   Genes: MPLDJ20_RS07555 [WP_040982751_1] or MPLDJ20_RS31975 [WP_040991247_1]

21. Glycogen debranching enzyme (bglycogen -> glycogen), EC 2.4.1.18
   Branching glycogen → Glycogen  (cytosol)
   Genes: MPLDJ20_RS32000 [WP_040991256_1]